CDP-diacylglycerol biosynthesis in Microbacter margulisiae

Class: Phospholipid metabolism. Proteins placed by automatic annotation (unreviewed entries).

Sub-pathway: CDP-diacylglycerol from sn-glycerol 3-phosphate
Step 3 of 3: phosphatidate cytidylyltransferase (EC 2.7.7.41). Genes: FHX64_001665 (A0A7W5H2L0)
  a 1,2-diacyl-sn-glycero-3-phosphate + CTP + H(+) = a CDP-1,2-diacyl-sn-glycerol + diphosphate [RHEA:16229]
